# Monobactam biosynthesis - Halanaeroarchaeum sp. HSR-CO
KEGG pathway hahs00261
Organism: Halanaeroarchaeum sp. HSR-CO (Prokaryotes > Archaea > Methanobacteriota > Halanaeroarchaeum)
Projected from a reference pathway through KEGG orthologs, so not all of it need apply to this organism.
Class: Metabolism > Biosynthesis of other secondary metabolites

Monobactams are beta-lactam antibiotics containing a monocyclic beta-lactam nucleus, which is structurally different from penicillin and cephalosporin core structures with another fused ring. This diagram shows biosynthesis of nocardicin A, a naturally occurring monobactam, via the pentapeptide formed by condensation of L-4-hydroxyphenylglycine (L-pHPG), L-arginine and L-serine. Other naturally occurring monobactams are also shown but the biosynthetic pathway is not yet fully characterized. Sulfazecin and other 3-aminomonobactamic acid derivatives are derived from serine or threonine, and tabtoxinine-beta-lactam is a phytotoxin. Aztreonam, a synthetic monobactam originally isolated as SQ 26,180 from Chromobacterium violaceum, is the first clinically used monobactam.

Reactions:
L-Aspartate => 4-Phospho-L-aspartate. ATP + L-Aspartate <=> ADP + 4-Phospho-L-aspartate (R00480, EC 2.7.2.4). Catalysed by aspartate kinase: lysC (HSRCO_0007).
Pyruvate + L-Aspartate 4-semialdehyde => (2S,4S)-4-Hydroxy-2,3,4,5-tetrahydrodipicolinate. L-Aspartate 4-semialdehyde + Pyruvate <=> (2S,4S)-4-Hydroxy-2,3,4,5-tetrahydrodipicolinate + H2O (R10147, EC 4.3.3.7). Catalysed by 4-hydroxy-tetrahydrodipicolinate synthase: dapA (HSRCO_0834), dapA2 (HSRCO_1067).
(2S,4S)-4-Hydroxy-2,3,4,5-tetrahydrodipicolinate => 2,3,4,5-Tetrahydrodipicolinate. 2,3,4,5-Tetrahydrodipicolinate + NAD+ + H2O <=> (2S,4S)-4-Hydroxy-2,3,4,5-tetrahydrodipicolinate + NADH + H+ (R04198, EC 1.17.1.8). Catalysed by 4-hydroxy-tetrahydrodipicolinate reductase: dapB (HSRCO_1066).
(2S,4S)-4-Hydroxy-2,3,4,5-tetrahydrodipicolinate => 2,3,4,5-Tetrahydrodipicolinate. 2,3,4,5-Tetrahydrodipicolinate + NADP+ + H2O <=> (2S,4S)-4-Hydroxy-2,3,4,5-tetrahydrodipicolinate + NADPH + H+ (R04199, EC 1.17.1.8). Catalysed by 4-hydroxy-tetrahydrodipicolinate reductase: dapB.

Other genes on the map:
asd (HSRCO_2248): Aspartate-semialdehyde dehydrogenase [K00133; EC 1.2.1.11]

Compounds on the reference map, across all species:
S-Adenosyl-L-methionine; Pyruvate; L-Aspartate; Sulfate; L-Arginine; L-Serine; L-Tyrosine; L-Threonine; Adenylyl sulfate; L-Aspartate 4-semialdehyde; Isonocardicin A; 3-(4-Hydroxyphenyl)pyruvate; Nocardicin E; Nocardicin A; 4-Phospho-L-aspartate; (S)-4-Hydroxymandelate; 4-Hydroxyphenylglyoxylate; 2,3,4,5-Tetrahydrodipicolinate; N-Acetyl-L-2-amino-6-oxopimelate; L-4-Hydroxyphenylglycine; SQ 26180; Nocardicin C; Isonocardicin C; Nocardicin G; (2S,4S)-4-Hydroxy-2,3,4,5-tetrahydrodipicolinate; C20911; C20912; C20913; C20914; C20915; C20916; Tabtoxin; Tabtoxinine-beta-lactam; Isotabtoxin; Tabtoxinine-delta-lactam; N1-Acetyl-tabtoxinine-beta-lactam; Sulfazecin; MM 42842; 3alpha-Hydroxy-3-aminoacylmonobactamic acid

Related pathways:
Alanine, aspartate and glutamate metabolism; Glycine, serine and threonine metabolism; Lysine biosynthesis; Phenylalanine, tyrosine and tryptophan biosynthesis
